Lipoprotein biosynthesis (signal peptide cleavage) in Balneicella halophila

Class: Protein modification. Proteins placed by automatic annotation (unreviewed entries).

Other members. Genes: lspA (C7377_0541, A0A7L4UT52)
